One subsystem of EMBL GEMs Nitratireductor aquibiodomus NL21 JCM 21793, a genome-scale metabolic model of Nitratireductor aquibiodomus NL21 JCM 21793: 3 reactions and 1 gene.
The model file names no subsystems; reactions are grouped by the subsystem or pathway that their identifiers have in BiGG, VMH, KEGG or MetaCyc, so a group may be only a fragment of its pathway.

1. FMNH2 dependent monooxygenase
   Reduced FMN + O2 + Taurine → Aminoacetaldehyde + FMN + H+ + H2O + Sulfite  (cytosol)

2. Aminoacetaldehyde oxidation
   Aminoacetaldehyde + H2O + Nicotinamide adenine dinucleotide → Glycine + 2 H+ + Nicotinamide adenine dinucleotide - reduced  (cytosol)
   Genes: WP_025029554.1

3. Thiosulfate Reductase, EC 2.8.1.3
   2 Reduced glutathione + Thiosulfate ⇌ Oxidized glutathione + Hydrogen sulfide + Sulfite  (cytosol)

Subsystem: Sulfur metabolism